7,8-dihydroneopterin triphosphate biosynthesis in Parascardovia denticolens DSM 10105 = JCM 12538

Class: Cofactor biosynthesis. Proteins placed by automatic annotation (unreviewed entries).

Sub-pathway: 7,8-dihydroneopterin triphosphate from GTP
Step 1 of 1: GTP cyclohydrolase I (EC 3.5.4.16). Genes: folE (HMPREF0620_0475, E6K0Y9)
  GTP + H2O = 7,8-dihydroneopterin 3'-triphosphate + formate + H(+) [RHEA:17473]
